Cell cycle organisation > cell cycle control > cyclin-dependent regulation > cyclin-dependent protein kinase complex > catalytic component CDKF
Marchantia polymorpha, MapMan bin assignment (PLAZA 5.0)

Identifier: 13.1.1.2.6
Parent bin: Cell cycle organisation > cell cycle control > cyclin-dependent regulation > cyclin-dependent protein kinase complex

Genes assigned to this bin (1):
- Mapoly0029s0026
